38626 (GEMsforTrophicLevels): Leukotriene metabolism (part 1 of 2)
Organism: Phascolarctos cinereus
170 reactions and 183 genes.

1. Gamma-Glutamyltransferase, EC 2.3.2.2
   H+ + leukotriene C4 -> 5-L-gamma-glutamyl + LTD4  (extracellular)
   Genes: GGT5 or LOC110201755 or GGT6 or GGT7
   Evidence: PMID 6122208

2. Membrane Dipeptidase, EC 3.4.13.19
   H2O + LTD4 -> glycine + leukotriene E4  (extracellular)
   Genes: DPEP1 or LOC110210385
   Evidence: PMID 3563417, 6293969

3. HMR_1088, EC 2.3.1.-
   CoA + H+ + N-acetyl-LTE4 <-> acetyl-CoA + leukotriene E4  (cytosol)
   Genes: ZDHHC21 or ZDHHC16 or LOC110207911 or ZDHHC2 or LPCAT3 or LPCAT2 or NAT9 or ZDHHC17 or LPCAT4 or ENSPCIG00000008474 or ZDHHC24 or YKT6 or ZDHHC14 or NAA60 or LIPT1 or ZDHHC5 or ZDHHC18 or NAT14 or ZDHHC7 or SH3GLB1 or MBOAT2 or ZDHHC9 or ZDHHC15 or ZDHHC1 or NAA50 or ZDHHC23 or ZDHHC19 or ESCO1 or MBOAT4 or NAA80 or ZDHHC13 or MBOAT7 or ZDHHC3 or NAA20 or ZDHHC6 or NAT10 or ZDHHC22 or ZDHHC8 or PORCN or HHAT or DGAT2L6 or LPCAT1 or ENSPCIG00000029494 or ENSPCIG00000029495 or MBOAT1 or ZDHHC4 or PNPLA3 or GLYATL3 or ESCO2 or PLA2G15 or LCLAT1 or NAA40 or NAA10
   Evidence: PMID 9870464, 9755286, 10833489, 9526099

4. HMR_1087
   H+ + leukotriene E4 -> 11-trans-LTE4  (cytosol)

5. HMR_1091, EC 2.3.1.-
   CoA + H+ + N-acetyl-LTE4 <-> acetyl-CoA + leukotriene E4  (nucleus)
   Genes: ZDHHC21 or ZDHHC16 or LOC110207911 or ZDHHC2 or LPCAT3 or LPCAT2 or NAT9 or ZDHHC17 or LPCAT4 or ENSPCIG00000008474 or ZDHHC24 or YKT6 or ZDHHC14 or NAA60 or LIPT1 or ZDHHC5 or ZDHHC18 or NAT14 or ZDHHC7 or SH3GLB1 or MBOAT2 or ZDHHC9 or ZDHHC15 or ZDHHC1 or NAA50 or ZDHHC23 or ZDHHC19 or ESCO1 or MBOAT4 or NAA80 or ZDHHC13 or MBOAT7 or ZDHHC3 or NAA20 or ZDHHC6 or NAT10 or ZDHHC22 or ZDHHC8 or PORCN or HHAT or DGAT2L6 or LPCAT1 or ENSPCIG00000029494 or ENSPCIG00000029495 or MBOAT1 or ZDHHC4 or PNPLA3 or GLYATL3 or ESCO2 or PLA2G15 or LCLAT1 or NAA40 or NAA10
   Evidence: PMID 9870464, 9755286, 10833489, 9526099

6. HMR_1093, EC 1.13.11.31, 1.13.11.34
   5,6-epoxytetraene + H2O + NADP+ <-> H+ + leukotriene A4 + NADPH + O2  (cytosol)
   Genes: LOC110194257 or ALOX5
   Evidence: PMID 10224163, 9870464, 11323741

7. HMR_1080, EC 3.3.2.6, 3.4.11.6
   H2O + leukotriene A4 -> leukotriene B4  (cytosol)
   Genes: RNPEP or LTA4H
   Evidence: PMID 6490615, 2995393

8. HMR_1100, EC 1.1.1.184
   leukotriene B4 + NAD+ -> 12-keto-LTB4 + H+ + NADH  (cytosol)
   Genes: ENSPCIG00000000375 or ENSPCIG00000007754 or ENSPCIG00000012831 or LOC110214894 or LOC110197440 or LOC110214881 or ENSPCIG00000035108 or LOC110194438
   Evidence: PMID 9862787, 11368003, 9799565

9. HMR_1107, EC 1.14.13.30
   12-keto-LTB4 + H+ + NADPH + O2 -> 12-oxo-20-hydroxy-LTB4 + H2O + NADP+  (cytosol)
   Genes: LOC110196136 or LOC110196196 or LOC110196135 or ENSPCIG00000032799
   Evidence: PMID 9799565, 9862787, 11368003

10. HMR_1109, EC 1.14.13.30
   12-oxo-20-hydroxy-LTB4 + H+ + NADPH + O2 -> 12-oxo-20-dihydroxy-LTB4 + H2O + NADP+  (cytosol)
   Genes: LOC110196136 or LOC110196196 or LOC110196135 or ENSPCIG00000032799
   Evidence: PMID 9799565, 9862787, 11368003

11. HMR_1111, EC 1.14.13.30
   12-oxo-20-dihydroxy-LTB4 + H+ + NADPH + O2 -> 12-oxo-20-trihydroxy-LTB4 + H2O + NADP+  (cytosol)
   Genes: LOC110196136 or LOC110196196 or LOC110196135 or ENSPCIG00000032799
   Evidence: PMID 9799565, 9862787, 11368003

12. HMR_1114
   12-oxo-20-carboxy-LTB4 + H+ + H2O <-> 12-oxo-20-trihydroxy-LTB4  (cytosol)
   Evidence: PMID 9799565, 9862787, 11368003

13. HMR_1113
   12,20-dioxo-LTB4 + H2O <-> 12-oxo-20-dihydroxy-LTB4  (cytosol)
   Evidence: PMID 9799565, 9862787, 11368003

14. HMR_1119, EC 2.5.1.18
   12-keto-LTB4 + GSH <-> 12-oxo-c-LTB3  (cytosol)
   Genes: LOC110202534 or ENSPCIG00000003985 or LOC110218250 or LOC110218243 or ENSPCIG00000013368 or GSTK1 or HPGDS or MGST1 or GSTP1 or PTGES or LOC110209476 or LOC110209480 or GSTZ1 or MGST3 or MGST2 or ENSPCIG00000037295
   Evidence: PMID 8244977

15. HMR_1123, EC 1.1.1.184
   10,11-dihydro-12R-hydroxy-LTC4 + NADP+ <-> 12-oxo-c-LTB3 + H+ + NADPH  (cytosol)
   Genes: ENSPCIG00000000375 or ENSPCIG00000007754 or ENSPCIG00000012831 or LOC110214894 or LOC110197440 or LOC110214881 or ENSPCIG00000035108 or LOC110194438
   Evidence: PMID 8244977

16. HMR_1228, EC 1.3.1.-
   12-keto-LTB4 + H+ + NADH -> 10,11-dihydro-12-oxo-LTB4 + NAD+  (cytosol)
   Genes: TECRL or PTGR1 or HSD17B12
   Evidence: PMID 9862787, 8244977

17. HMR_1231, EC 1.1.1.184
   10,11-dihydro-12-oxo-LTB4 + H+ + NADPH -> 10,11-dihydro-LTB4 + NADP+  (cytosol)
   Genes: ENSPCIG00000000375 or ENSPCIG00000007754 or ENSPCIG00000012831 or LOC110214894 or LOC110197440 or LOC110214881 or ENSPCIG00000035108 or LOC110194438
   Evidence: PMID 9862787, 8244977

18. HMR_1234, EC 1.14.13.30
   10,11-dihydro-LTB4 + H+ + NADPH + O2 -> 20-OH-10,11-dihydro-LTB4 + H2O + NADP+  (cytosol)
   Genes: LOC110196136 or LOC110196196 or LOC110196135 or ENSPCIG00000032799
   Evidence: PMID 9862787, 8244977

19. HMR_1236, EC 1.14.13.30
   20-OH-10,11-dihydro-LTB4 + H+ + NADPH + O2 -> 10,11-dihydro-20-dihydroxy-LTB4 + H2O + NADP+  (cytosol)
   Genes: LOC110196136 or LOC110196196 or LOC110196135 or ENSPCIG00000032799
   Evidence: PMID 9862787, 8244977

20. HMR_1238, EC 1.14.13.30
   10,11-dihydro-20-dihydroxy-LTB4 + H+ + NADPH + O2 -> 10,11-dihydro-20-trihydroxy-LTB4 + H2O + NADP+  (cytosol)
   Genes: LOC110196136 or LOC110196196 or LOC110196135 or ENSPCIG00000032799
   Evidence: PMID 9862787, 8244977

21. HMR_1241
   10,11-dihydro-20-trihydroxy-LTB4 <-> 20-COOH-10,11-dihydro-LTB4 + H+ + H2O  (cytosol)

22. HMR_1244, EC 1.1.1.184
   20-COOH-10,11-dihydro-LTB4 + NADP+ -> 20-COOH-LTB4 + H+ + NADPH  (cytosol)
   Genes: ENSPCIG00000000375 or ENSPCIG00000007754 or ENSPCIG00000012831 or LOC110214894 or LOC110197440 or LOC110214881 or ENSPCIG00000035108 or LOC110194438
   Evidence: PMID 9862787, 8847485

23. HMR_1132, EC 1.2.1.3
   20-COOH-LTB4 + 2 H+ + NADH <-> 20-oxo-LTB4 + H2O + NAD+  (cytosol)
   Genes: ALDH7A1 or ENSPCIG00000006739 or ALDH2 or ALDH3A2 or ALDH9A1
   Evidence: PMID 9799565, 9862787, 11368003

24. Alcohol Dehydrogenase, EC 1.1.1.1
   20-OH-LTB4 + NAD+ <-> 20-oxo-LTB4 + H+ + NADH  (cytosol)
   Genes: ENSPCIG00000001319 or LOC110209846 or LOC110203899 or ADH5 or LOC110209668 or ENSPCIG00000023507 or ADHFE1 or ENSPCIG00000031038 or ENSPCIG00000031896 or LOC110204693 or LOC110203901 or LOC110204407 or LOC110209639
   Evidence: PMID 9862787, 11368003, 9799565

25. HMR_1248, EC 6.2.1.3
   20-COOH-LTB4 + ATP + CoA <-> 20-CoA-20-oxo-LTB4 + AMP + PPi  (cytosol)
   Genes: SLC27A2 or ACSL4 or LOC110197435 or ACSL3 or LOC110197491 or ACSBG1 or ACSL1 or ACSL5
   Evidence: PMID 9784915

26. HMR_1263, EC 6.2.1.3
   10,11-dihydro-LTB4-CoA + AMP + PPi <-> 10,11-dihydro-LTB4 + ATP + CoA  (cytosol)
   Genes: SLC27A2 or ACSL4 or LOC110197435 or ACSL3 or LOC110197491 or ACSBG1 or ACSL1 or ACSL5
   Evidence: PMID 9784915

27. HMR_1285
   10,11-dihydro-12-epi-LTB4 <-> 10,11-dihydro-LTB4  (cytosol)
   Evidence: PMID 9862787, 8244977

28. Carbonyl Reductase (NADPH), EC 1.1.1.184
   10,11-dihydro-12-epi-LTB4 + NADP+ <-> 10,11-dihydro-12-oxo-LTB4 + H+ + NADPH  (cytosol)
   Genes: ENSPCIG00000000375 or ENSPCIG00000007754 or ENSPCIG00000012831 or LOC110214894 or LOC110197440 or LOC110214881 or ENSPCIG00000035108 or LOC110194438

29. Leukotriene-B4 20-Monooxygenase, EC 1.14.13.30
   H+ + leukotriene B4 + NADPH + O2 -> 20-OH-LTB4 + H2O + NADP+  (cytosol)
   Genes: LOC110196136 or LOC110196196 or LOC110196135 or ENSPCIG00000032799

30. HMR_1137, EC 1.14.13.30
   20-OH-LTB4 + H+ + NADPH + O2 -> 20-dihydroxy-LTB4 + H2O + NADP+  (cytosol)
   Genes: LOC110196136 or LOC110196196 or LOC110196135 or ENSPCIG00000032799
   Evidence: PMID 9799565, 9862787, 11368003

31. HMR_1139, EC 1.14.13.30
   20-dihydroxy-LTB4 + H+ + NADPH + O2 -> 20-trihydroxy-LTB4 + H2O + NADP+  (cytosol)
   Genes: LOC110196136 or LOC110196196 or LOC110196135 or ENSPCIG00000032799
   Evidence: PMID 9799565, 9862787, 11368003

32. Leukotriene-C4 Synthase, EC 4.4.1.20
   GSH + leukotriene A4 -> leukotriene C4  (cytosol)
   Genes: ENSPCIG00000003908
   Evidence: PMID 8052639, 7937884

33. HMR_4796, EC 2.3.2.2
   H2O + leukotriene C4 -> glutamate + LTD4  (cytosol)
   Genes: GGT5 or LOC110201755 or GGT6 or GGT7
   Evidence: PMID 1968061

34. HMR_1092
   H2O + leukotriene A4 -> 12-epi-LTB4  (cytosol)

35. HMR_1096, EC 1.13.11.31, 1.13.11.34
   H+ + leukotriene A4 + NADPH + O2 -> 5,6-epoxytetraene + H2O + NADP+  (nucleus)
   Genes: LOC110194257 or ALOX5
   Evidence: PMID 10224163, 9870464, 11323741

36. HMR_1098, EC 1.1.1.-
   13,14-dihydro-15-oxo-lipoxin A4 + NADP+ <-> 15-oxo-lipoxin A4 + H+ + NADPH  (cytosol)
   Genes: HTATIP2 or BDH2 or HSD17B8 or CBR4 or ADH5 or LOC110206664 or ENSPCIG00000011390 or LOC110221381 or RDH10 or RDH13 or CTBP1 or SDR42E1 or HSD3B7 or ENSPCIG00000018559 or MDH1B or ENSPCIG00000023356 or RDH12 or RDH14 or SDR9C7 or ENSPCIG00000030766 or HSD11B2
   Evidence: PMID 10837478

37. HMR_1097, EC 1.1.1.141
   15-oxo-lipoxin A4 + H+ + NADH <-> lipoxin A4 + NAD+  (cytosol)
   Genes: HPGD

38. HMR_1099, EC 1.1.1.141
   13,14-dihydro-15-oxo-lipoxin A4 + H+ + NADPH <-> 13,14-dihydro-lipoxin A4 + NADP+  (cytosol)
   Genes: HPGD

39. HMR_1101, EC 1.1.1.184
   leukotriene B4 + NAD+ -> 12-keto-LTB4 + H+ + NADH  (mitochondria)
   Genes: ENSPCIG00000000375 or ENSPCIG00000007754 or ENSPCIG00000012831 or LOC110214894 or LOC110197440 or LOC110214881 or ENSPCIG00000035108 or LOC110194438
   Evidence: PMID 9862787, 11368003, 9799565

40. HMR_1120, EC 2.5.1.18
   12-keto-LTB4 + GSH <-> 12-oxo-c-LTB3  (mitochondria)
   Genes: LOC110202534 or ENSPCIG00000003985 or LOC110218250 or LOC110218243 or ENSPCIG00000013368 or GSTK1 or HPGDS or MGST1 or GSTP1 or PTGES or LOC110209476 or LOC110209480 or GSTZ1 or MGST3 or MGST2 or ENSPCIG00000037295
   Evidence: PMID 8244977

41. HMR_1124, EC 1.1.1.184
   10,11-dihydro-12R-hydroxy-LTC4 + NADP+ <-> 12-oxo-c-LTB3 + H+ + NADPH  (mitochondria)
   Genes: ENSPCIG00000000375 or ENSPCIG00000007754 or ENSPCIG00000012831 or LOC110214894 or LOC110197440 or LOC110214881 or ENSPCIG00000035108 or LOC110194438
   Evidence: PMID 8244977

42. HMR_1229, EC 1.3.1.-
   12-keto-LTB4 + H+ + NADH -> 10,11-dihydro-12-oxo-LTB4 + NAD+  (mitochondria)
   Genes: TECRL or PTGR1 or HSD17B12
   Evidence: PMID 9862787, 8244977

43. HMR_1232, EC 1.1.1.184
   10,11-dihydro-12-oxo-LTB4 + H+ + NADPH -> 10,11-dihydro-LTB4 + NADP+  (mitochondria)
   Genes: ENSPCIG00000000375 or ENSPCIG00000007754 or ENSPCIG00000012831 or LOC110214894 or LOC110197440 or LOC110214881 or ENSPCIG00000035108 or LOC110194438
   Evidence: PMID 9862787, 8244977

44. HMR_1264, EC 6.2.1.3
   10,11-dihydro-LTB4-CoA + AMP + PPi <-> 10,11-dihydro-LTB4 + ATP + CoA  (mitochondria)
   Genes: SLC27A2 or ACSL4 or LOC110197435 or ACSL3 or LOC110197491 or ACSBG1 or ACSL1 or ACSL5
   Evidence: PMID 9784915

45. HMR_1281, EC 1.1.1.184
   10,11-dihydro-12-epi-LTB4 + NADP+ <-> 10,11-dihydro-12-oxo-LTB4 + H+ + NADPH  (mitochondria)
   Genes: ENSPCIG00000000375 or ENSPCIG00000007754 or ENSPCIG00000012831 or LOC110214894 or LOC110197440 or LOC110214881 or ENSPCIG00000035108 or LOC110194438

46. Carbonyl Reductase (NADPH), EC 1.1.1.184
   leukotriene B4 + NADP+ -> 12-keto-LTB4 + H+ + NADPH  (mitochondria)
   Genes: ENSPCIG00000000375 or ENSPCIG00000007754 or ENSPCIG00000012831 or LOC110214894 or LOC110197440 or LOC110214881 or ENSPCIG00000035108 or LOC110194438
   Evidence: PMID 7929234, 1326548

47. HMR_1103, EC 1.1.1.184
   leukotriene B4 + NAD+ -> 12-keto-LTB4 + H+ + NADH  (endoplasmic reticulum)
   Genes: ENSPCIG00000000375 or ENSPCIG00000007754 or ENSPCIG00000012831 or LOC110214894 or LOC110197440 or LOC110214881 or ENSPCIG00000035108 or LOC110194438
   Evidence: PMID 9862787, 11368003, 9799565

48. HMR_1108, EC 1.14.13.30
   12-keto-LTB4 + H+ + NADPH + O2 -> 12-oxo-20-hydroxy-LTB4 + H2O + NADP+  (endoplasmic reticulum)
   Genes: LOC110196136 or LOC110196196 or LOC110196135 or ENSPCIG00000032799
   Evidence: PMID 9799565, 9862787, 11368003

49. HMR_1110, EC 1.14.13.30
   12-oxo-20-hydroxy-LTB4 + H+ + NADPH + O2 -> 12-oxo-20-dihydroxy-LTB4 + H2O + NADP+  (endoplasmic reticulum)
   Genes: LOC110196136 or LOC110196196 or LOC110196135 or ENSPCIG00000032799
   Evidence: PMID 9799565, 9862787, 11368003

50. HMR_1112, EC 1.14.13.30
   12-oxo-20-dihydroxy-LTB4 + H+ + NADPH + O2 -> 12-oxo-20-trihydroxy-LTB4 + H2O + NADP+  (endoplasmic reticulum)
   Genes: LOC110196136 or LOC110196196 or LOC110196135 or ENSPCIG00000032799
   Evidence: PMID 9799565, 9862787, 11368003

51. HMR_1115
   12-oxo-20-carboxy-LTB4 + H+ + H2O <-> 12-oxo-20-trihydroxy-LTB4  (endoplasmic reticulum)
   Evidence: PMID 9799565, 9862787, 11368003

52. HMR_1121, EC 2.5.1.18
   12-keto-LTB4 + GSH <-> 12-oxo-c-LTB3  (endoplasmic reticulum)
   Genes: LOC110202534 or ENSPCIG00000003985 or LOC110218250 or LOC110218243 or ENSPCIG00000013368 or GSTK1 or HPGDS or MGST1 or GSTP1 or PTGES or LOC110209476 or LOC110209480 or GSTZ1 or MGST3 or MGST2 or ENSPCIG00000037295
   Evidence: PMID 8244977

53. HMR_1105, EC 1.1.1.184
   leukotriene B4 + NADP+ -> 12-keto-LTB4 + H+ + NADPH  (peroxisome)
   Genes: ENSPCIG00000000375 or ENSPCIG00000007754 or ENSPCIG00000012831 or LOC110214894 or LOC110197440 or LOC110214881 or ENSPCIG00000035108 or LOC110194438
   Evidence: PMID 7929234, 1326548

54. HMR_1122, EC 2.5.1.18
   12-keto-LTB4 + GSH <-> 12-oxo-c-LTB3  (peroxisome)
   Genes: LOC110202534 or ENSPCIG00000003985 or LOC110218250 or LOC110218243 or ENSPCIG00000013368 or GSTK1 or HPGDS or MGST1 or GSTP1 or PTGES or LOC110209476 or LOC110209480 or GSTZ1 or MGST3 or MGST2 or ENSPCIG00000037295
   Evidence: PMID 8244977

55. HMR_1125, EC 1.1.1.184
   10,11-dihydro-12R-hydroxy-LTC4 + NADP+ <-> 12-oxo-c-LTB3 + H+ + NADPH  (peroxisome)
   Genes: ENSPCIG00000000375 or ENSPCIG00000007754 or ENSPCIG00000012831 or LOC110214894 or LOC110197440 or LOC110214881 or ENSPCIG00000035108 or LOC110194438
   Evidence: PMID 8244977

56. HMR_1230, EC 1.3.1.-
   12-keto-LTB4 + H+ + NADH -> 10,11-dihydro-12-oxo-LTB4 + NAD+  (peroxisome)
   Genes: TECRL or PTGR1 or HSD17B12
   Evidence: PMID 9862787, 8244977

57. HMR_1233, EC 1.1.1.184
   10,11-dihydro-12-oxo-LTB4 + H+ + NADPH -> 10,11-dihydro-LTB4 + NADP+  (peroxisome)
   Genes: ENSPCIG00000000375 or ENSPCIG00000007754 or ENSPCIG00000012831 or LOC110214894 or LOC110197440 or LOC110214881 or ENSPCIG00000035108 or LOC110194438
   Evidence: PMID 9862787, 8244977

58. HMR_1266, EC 6.2.1.3
   10,11-dihydro-LTB4-CoA + AMP + PPi <-> 10,11-dihydro-LTB4 + ATP + CoA  (peroxisome)
   Genes: SLC27A2 or ACSL4 or LOC110197435 or ACSL3 or LOC110197491 or ACSBG1 or ACSL1 or ACSL5
   Evidence: PMID 9784915

59. HMR_1282, EC 1.1.1.184
   10,11-dihydro-12-epi-LTB4 + NADP+ <-> 10,11-dihydro-12-oxo-LTB4 + H+ + NADPH  (peroxisome)
   Genes: ENSPCIG00000000375 or ENSPCIG00000007754 or ENSPCIG00000012831 or LOC110214894 or LOC110197440 or LOC110214881 or ENSPCIG00000035108 or LOC110194438

60. HMR_1106, EC 1.1.1.184
   leukotriene B4 + NAD+ -> 12-keto-LTB4 + H+ + NADH  (peroxisome)
   Genes: ENSPCIG00000000375 or ENSPCIG00000007754 or ENSPCIG00000012831 or LOC110214894 or LOC110197440 or LOC110214881 or ENSPCIG00000035108 or LOC110194438
   Evidence: PMID 9862787, 11368003, 9799565

61. HMR_1116, EC 1.1.1.184
   12-oxo-10,11-dihydro-20-COOH-LTB4 + NADP+ <-> 12-oxo-20-carboxy-LTB4 + H+ + NADPH  (cytosol)
   Genes: ENSPCIG00000000375 or ENSPCIG00000007754 or ENSPCIG00000012831 or LOC110214894 or LOC110197440 or LOC110214881 or ENSPCIG00000035108 or LOC110194438
   Evidence: PMID 8244977, 9862787

62. HMR_1117, EC 1.1.1.184
   12-oxo-10,11-dihydro-20-COOH-LTB4 + NADP+ <-> 12-oxo-20-carboxy-LTB4 + H+ + NADPH  (endoplasmic reticulum)
   Genes: ENSPCIG00000000375 or ENSPCIG00000007754 or ENSPCIG00000012831 or LOC110214894 or LOC110197440 or LOC110214881 or ENSPCIG00000035108 or LOC110194438
   Evidence: PMID 8244977, 9862787

63. Leukotriene-B4 20-Monooxygenase, EC 1.14.13.30
   H+ + leukotriene B4 + NADPH + O2 -> 20-OH-LTB4 + H2O + NADP+  (mitochondria)
   Genes: LOC110196136 or LOC110196196 or LOC110196135 or ENSPCIG00000032799

64. HMR_1130, EC 1.1.1.1
   20-OH-LTB4 + NAD+ <-> 20-oxo-LTB4 + H+ + NADH  (mitochondria)
   Genes: ENSPCIG00000001319 or LOC110209846 or LOC110203899 or ADH5 or LOC110209668 or ENSPCIG00000023507 or ADHFE1 or ENSPCIG00000031038 or ENSPCIG00000031896 or LOC110204693 or LOC110203901 or LOC110204407 or LOC110209639
   Evidence: PMID 9862787, 11368003, 9799565

65. HMR_1133, EC 1.2.1.3
   20-COOH-LTB4 + 2 H+ + NADH <-> 20-oxo-LTB4 + H2O + NAD+  (mitochondria)
   Genes: ALDH7A1 or ENSPCIG00000006739 or ALDH2 or ALDH3A2 or ALDH9A1
   Evidence: PMID 9799565, 9862787, 11368003

66. HMR_1128, EC 1.14.13.30
   H+ + leukotriene B4 + NADPH + O2 -> 20-OH-LTB4 + H2O + NADP+  (endoplasmic reticulum)
   Genes: LOC110196136 or LOC110196196 or LOC110196135 or ENSPCIG00000032799

67. HMR_1131, EC 1.1.1.1
   20-OH-LTB4 + NAD+ <-> 20-oxo-LTB4 + H+ + NADH  (endoplasmic reticulum)
   Genes: ENSPCIG00000001319 or LOC110209846 or LOC110203899 or ADH5 or LOC110209668 or ENSPCIG00000023507 or ADHFE1 or ENSPCIG00000031038 or ENSPCIG00000031896 or LOC110204693 or LOC110203901 or LOC110204407 or LOC110209639
   Evidence: PMID 9862787, 11368003, 9799565

68. HMR_1134, EC 1.2.1.3
   20-COOH-LTB4 + 2 H+ + NADH <-> 20-oxo-LTB4 + H2O + NAD+  (endoplasmic reticulum)
   Genes: ALDH7A1 or ENSPCIG00000006739 or ALDH2 or ALDH3A2 or ALDH9A1
   Evidence: PMID 9799565, 9862787, 11368003

69. HMR_1136
   20-dihydroxy-LTB4 <-> 20-oxo-LTB4 + H2O  (endoplasmic reticulum)
   Evidence: PMID 9799565, 9862787, 11368003

70. HMR_1138, EC 1.14.13.30
   20-OH-LTB4 + H+ + NADPH + O2 -> 20-dihydroxy-LTB4 + H2O + NADP+  (endoplasmic reticulum)
   Genes: LOC110196136 or LOC110196196 or LOC110196135 or ENSPCIG00000032799
   Evidence: PMID 9799565, 9862787, 11368003

71. HMR_1140, EC 1.14.13.30
   20-dihydroxy-LTB4 + H+ + NADPH + O2 -> 20-trihydroxy-LTB4 + H2O + NADP+  (endoplasmic reticulum)
   Genes: LOC110196136 or LOC110196196 or LOC110196135 or ENSPCIG00000032799
   Evidence: PMID 9799565, 9862787, 11368003

72. HMR_1142
   20-COOH-LTB4 + H+ + H2O <-> 20-trihydroxy-LTB4  (endoplasmic reticulum)
   Evidence: PMID 9799565, 9862787, 11368003

73. HMR_1146, EC 1.1.1.184
   5-oxo-6-trans-LTB4 + H+ + NADPH <-> 6-trans-LTB4 + NADP+  (cytosol)
   Genes: ENSPCIG00000000375 or ENSPCIG00000007754 or ENSPCIG00000012831 or LOC110214894 or LOC110197440 or LOC110214881 or ENSPCIG00000035108 or LOC110194438
   Evidence: PMID 9694844

74. HMR_1147, EC 1.1.1.184
   5-oxo-6-trans-LTB4 + H+ + NADPH <-> 6-trans-LTB4 + NADP+  (mitochondria)
   Genes: ENSPCIG00000000375 or ENSPCIG00000007754 or ENSPCIG00000012831 or LOC110214894 or LOC110197440 or LOC110214881 or ENSPCIG00000035108 or LOC110194438
   Evidence: PMID 9694844

75. HMR_1148, EC 1.1.1.184
   5-oxo-6-trans-LTB4 + H+ + NADPH <-> 6-trans-LTB4 + NADP+  (peroxisome)
   Genes: ENSPCIG00000000375 or ENSPCIG00000007754 or ENSPCIG00000012831 or LOC110214894 or LOC110197440 or LOC110214881 or ENSPCIG00000035108 or LOC110194438
   Evidence: PMID 9694844

76. HMR_1149
   5-oxo-6-trans-LTB4 + H+ + NADPH <-> 6,7-dihydro-5-oxo-LTB4 + NADP+  (cytosol)
   Genes: LOC110196196 or CYP19A1 or ENSPCIG00000006282 or CYP1B1 or CYP2E1 or ENSPCIG00000016763 or ENSPCIG00000017371 or LOC110203005 or LOC110198199 or LOC110203819 or LOC110196135 or CYP2D6 or LOC110209312 or LOC110209314 or LOC110201914 or CYP2U1 or ENSPCIG00000030837 or LOC110204171 or ENSPCIG00000032799 or LOC110198215 or ENSPCIG00000036724

77. HMR_1153, EC 1.14.14.1
   6,7-dihydro-5-oxo-LTB4 + H+ + NADPH <-> 6,7-dihydro-LTB4 + NADP+  (cytosol)
   Genes: LOC110196196 or CYP19A1 or ENSPCIG00000006282 or CYP1B1 or CYP2E1 or ENSPCIG00000016763 or ENSPCIG00000017371 or LOC110203005 or LOC110198199 or LOC110203819 or LOC110196135 or CYP2D6 or LOC110209312 or LOC110209314 or LOC110201914 or CYP2U1 or ENSPCIG00000030837 or LOC110204171 or ENSPCIG00000032799 or LOC110198215 or ENSPCIG00000036724
   Evidence: PMID 9694844

78. HMR_1157, EC 6.2.1.3
   5-oxo-12(R)-hydroxy-eicosa-(8E,10E,14Z)-trienoyl-CoA + AMP + PPi <-> 6,7-dihydro-5-oxo-LTB4 + ATP + CoA  (cytosol)
   Genes: SLC27A2 or ACSL4 or LOC110197435 or ACSL3 or LOC110197491 or ACSBG1 or ACSL1 or ACSL5
   Evidence: PMID 9784915

79. HMR_1150
   5-oxo-6-trans-LTB4 + H+ + NADPH <-> 6,7-dihydro-5-oxo-LTB4 + NADP+  (mitochondria)
   Genes: LOC110196196 or CYP19A1 or ENSPCIG00000006282 or CYP1B1 or CYP2E1 or ENSPCIG00000016763 or ENSPCIG00000017371 or LOC110203005 or LOC110198199 or LOC110203819 or LOC110196135 or CYP2D6 or LOC110209312 or LOC110209314 or LOC110201914 or CYP2U1 or ENSPCIG00000030837 or LOC110204171 or ENSPCIG00000032799 or LOC110198215 or ENSPCIG00000036724

80. HMR_1154, EC 1.14.14.1
   6,7-dihydro-5-oxo-LTB4 + H+ + NADPH <-> 6,7-dihydro-LTB4 + NADP+  (mitochondria)
   Genes: LOC110196196 or CYP19A1 or ENSPCIG00000006282 or CYP1B1 or CYP2E1 or ENSPCIG00000016763 or ENSPCIG00000017371 or LOC110203005 or LOC110198199 or LOC110203819 or LOC110196135 or CYP2D6 or LOC110209312 or LOC110209314 or LOC110201914 or CYP2U1 or ENSPCIG00000030837 or LOC110204171 or ENSPCIG00000032799 or LOC110198215 or ENSPCIG00000036724
   Evidence: PMID 9694844

81. HMR_1158, EC 6.2.1.3
   5-oxo-12(R)-hydroxy-eicosa-(8E,10E,14Z)-trienoyl-CoA + AMP + PPi <-> 6,7-dihydro-5-oxo-LTB4 + ATP + CoA  (mitochondria)
   Genes: SLC27A2 or ACSL4 or LOC110197435 or ACSL3 or LOC110197491 or ACSBG1 or ACSL1 or ACSL5
   Evidence: PMID 9784915

82. HMR_1151
   5-oxo-6-trans-LTB4 + H+ + NADPH <-> 6,7-dihydro-5-oxo-LTB4 + NADP+  (endoplasmic reticulum)
   Genes: LOC110196196 or CYP19A1 or ENSPCIG00000006282 or CYP1B1 or CYP2E1 or ENSPCIG00000016763 or ENSPCIG00000017371 or LOC110203005 or LOC110198199 or LOC110203819 or LOC110196135 or CYP2D6 or LOC110209312 or LOC110209314 or LOC110201914 or CYP2U1 or ENSPCIG00000030837 or LOC110204171 or ENSPCIG00000032799 or LOC110198215 or ENSPCIG00000036724